# Protein export - Salipiger abyssi
KEGG pathway paby03060
Organism: Salipiger abyssi (Prokaryotes > Bacteria > Alphaproteobacteria > Salipiger)
The steps and any description are KEGG's general ones. This genome's genes are matched to them by orthology.
Class: Genetic Information Processing > Folding, sorting and degradation

Genes
Ga0080574_TMP1503: protein translocase subunit secY/sec61 alpha [K03076]
Ga0080574_TMP1559: protein translocase subunit secE/sec61 gamma [K03073]
Ga0080574_TMP1314: protein translocase subunit secG [K03075]
Ga0080574_TMP3899: preprotein translocase subunit SecD [K03072]
Ga0080574_TMP3900: protein translocase subunit secF [K03074]
Ga0080574_TMP3898: protein translocase subunit yajC [K03210]
Ga0080574_TMP3013: protein translocase subunit yidC [K03217]
Ga0080574_TMP2429: protein translocase subunit secA [K03070; EC 7.4.2.8]
Ga0080574_TMP2299: protein translocase subunit secB [K03071]
Ga0080574_TMP2669: signal recognition particle subunit FFH/SRP54 (srp54) [K03106; EC 3.6.5.4]
Ga0080574_TMP4674: signal recognition particle-docking protein FtsY [K03110]
Ga0080574_TMP4198: sec-independent protein translocase protein TatA [K03116]
Ga0080574_TMP4199: sec-independent protein translocase protein TatB [K03117]
Ga0080574_TMP4200: sec-independent protein translocase protein TatC [K03118]
Ga0080574_TMP1796: signal peptidase I [K03100; EC 3.4.21.89]
Ga0080574_TMP1039: signal peptidase II [K03101; EC 3.4.23.36]
Ga0080574_TMP596: lipoprotein signal peptidase [K03101; EC 3.4.23.36]
Ga0080574_TMP611: signal peptidase II [K03101; EC 3.4.23.36]
